EMBL GEMs Sphingomonas wittichii RW1: Pentose phosphate pathway
Organism: Sphingomonas wittichii RW1
12 reactions and 14 genes.
The model file names no subsystems; reactions are grouped by the subsystem or pathway that their identifiers have in BiGG, VMH, KEGG or MetaCyc, so a group may be only a fragment of its pathway.

1. Sedoheptulose 1,7-bisphosphate D-glyceraldehyde-3-phosphate-lyase, EC 4.1.2.13
   Sedoheptulose 1,7-bisphosphate ⇌ Dihydroxyacetone phosphate + D-Erythrose 4-phosphate  (cytosol)
   Genes: WP_012048817.1

2. Transaldolase, EC 2.2.1.2
   Glyceraldehyde 3-phosphate + Sedoheptulose 7-phosphate ⇌ D-Erythrose 4-phosphate + D-Fructose 6-phosphate  (cytosol)
   Genes: WP_011951070.1

3. Transketolase, EC 2.2.1.1
   D-Erythrose 4-phosphate + D-Xylulose 5-phosphate ⇌ D-Fructose 6-phosphate + Glyceraldehyde 3-phosphate  (cytosol)
   Genes: WP_012048812.1

4. Transketolase, EC 2.2.1.1
   Alpha-D-Ribose 5-phosphate + D-Xylulose 5-phosphate ⇌ Glyceraldehyde 3-phosphate + Sedoheptulose 7-phosphate  (cytosol)
   Genes: WP_012048812.1

5. Glucose 6-phosphate dehydrogenase, EC 1.1.1.49
   D-Glucose 6-phosphate + Nicotinamide adenine dinucleotide phosphate ⇌ 6-phospho-D-glucono-1,5-lactone + H+ + Nicotinamide adenine dinucleotide phosphate - reduced  (cytosol)
   Genes: WP_011952464.1 or WP_012049089.1

6. 6-phosphogluconolactonase, EC 3.1.1.31
   6-phospho-D-glucono-1,5-lactone + H2O → 6-Phospho-D-gluconate + H+  (cytosol)
   Genes: WP_012049090.1

7. 6-phosphogluconate dehydratase, EC 4.2.1.12
   6-Phospho-D-gluconate → 2-Dehydro-3-deoxy-D-gluconate 6-phosphate + H2O  (cytosol)
   Genes: WP_011952412.1 or WP_011952465.1 or WP_011952568.1

8. 2-dehydro-3-deoxy-phosphogluconate aldolase, EC 4.1.2.55
   2-Dehydro-3-deoxy-D-gluconate 6-phosphate → Glyceraldehyde 3-phosphate + Pyruvate  (cytosol)
   Genes: WP_011952467.1 or WP_011952721.1

9. Glucose 6 phosphate isomerase, EC 5.3.1.9
   D-Glucose 6-phosphate ⇌ Beta D glucose 6 phosphate  (cytosol)
   Genes: WP_016747225.1

10. Beta-D-Glucose-6-phosphate NADP+ 1-oxoreductase, EC 1.1.1.49
   Nicotinamide adenine dinucleotide phosphate + Beta D glucose 6 phosphate → 6-phospho-D-glucono-1,5-lactone + H+ + Nicotinamide adenine dinucleotide phosphate - reduced  (cytosol)
   Genes: WP_011952464.1

11. Ribose-5-phosphate isomerase, EC 5.3.1.6
   Alpha-D-Ribose 5-phosphate ⇌ D-Ribulose 5-phosphate  (cytosol)
   Genes: WP_011951974.1

12. Ribulose 5-phosphate 3-epimerase, EC 5.1.3.1
   D-Ribulose 5-phosphate ⇌ D-Xylulose 5-phosphate  (cytosol)
   Genes: WP_011952779.1

Genes: WP_011952467.1, WP_011952721.1, WP_011952412.1, WP_011952465.1, WP_011952568.1, WP_012048817.1, WP_011952464.1, WP_012049089.1, WP_016747225.1, WP_012049090.1, WP_011952779.1, WP_011951974.1, WP_011951070.1, WP_012048812.1